Amino sugar and nucleotide sugar metabolism in unclassified Alistipes (metagenomic species pangenome msp_1841)
Subsystem of Gut microbiome atlas model msp_1841, a genome-scale metabolic model of unclassified Alistipes (metagenomic species pangenome msp_1841). It holds 15 reactions.
The model file names no subsystems; reactions are grouped by the subsystem or pathway that their identifiers have in BiGG, VMH, KEGG or MetaCyc, so a group may be only a fragment of its pathway.

reaction | equation | compartment | EC | gene rule | PMID
rxn00016: Hexosaminidase | H2O + Chitobiose -> 2 N-Acetyl-D-glucosamine | cytosol | 3.2.1.52 | - | -
rxn00827: CTP:N-acylneuraminate cytidylyltransferase | CTP + Neu5Ac -> PPi + CMP-N-acetylneuraminate | cytosol | 2.7.7.43 | - | -
rxn01485: D-Glucosamine 1-phosphate 1,6-phosphomutase | D-Glucosamine1-phosphate <-> D-Glucosamine phosphate | cytosol | 5.4.2.10, 5.4.2.2 | - | -
rxn00552: D-Glucosamine-6-phosphate ketol-isomerase(deaminating) | H2O + D-Glucosamine phosphate <-> NH3 + D-fructose-6-phosphate | cytosol | 3.5.99.6 | - | -
rxn02943: CTP:N-acylneuraminate cytidylyltransferase | CTP + NeuNGc -> PPi + CMP-NeuNGc | cytosol | 2.7.7.43 | - | -
rxn03638: Acetyl-CoA:D-glucosamine-1-phosphate N-acetyltransferase | Acetyl-CoA + D-Glucosamine1-phosphate -> CoA + H+ + N-Acetyl-D-glucosamine1-phosphate | cytosol | 2.3.1.157, 2.3.1.4 | - | -
rxn00293: UTP:N-acetyl-alpha-D-glucosamine-1-phosphate uridylyltransferase | UTP + N-Acetyl-D-glucosamine1-phosphate <-> PPi + UDP-N-acetylglucosamine | cytosol | 2.7.7.23 | - | -
rxn00297: UDP-N-acetyl-D-glucosamine 2-epimerase | UDP-N-acetylglucosamine <-> UDP-N-acetyl-D-mannosamine | cytosol | 5.1.3.14 | - | -
rxn01953 | H2O + UDP-N-acetyl-D-mannosamine -> UDP + N-Acetyl-D-mannosamine | cytosol | 3.1.4.-, 5.1.3.14 | - | -
rxn02377: UDP-N-acetyl-D-mannosamine:NAD+ 1-oxidoreductase | H2O + 2 NAD + UDP-N-acetyl-D-mannosamine -> 2 NADH + 3 H+ + UDP-N-acetyl-D-mannosaminouronate | cytosol | 1.1.1.- | - | -
rxn00461: Phosphoenolpyruvate:UDP-N-acetyl-D-glucosamine | UDP-N-acetylglucosamine + Phosphoenolpyruvate <-> Phosphate + H+ + UDP-N-acetylglucosamine enolpyruvate | cytosol | 2.5.1.7 | - | -
rxn02284: UDP-N-acetylmuramate:NADP+ oxidoreductase | NADH + H+ + UDP-N-acetylglucosamine enolpyruvate -> NAD + UDP-MurNAc | cytosol | 1.1.1.158 | - | -
rxn02285: UDP-N-acetylmuramate:NADP+ oxidoreductase | NADPH + H+ + UDP-N-acetylglucosamine enolpyruvate -> NADP + UDP-MurNAc | cytosol | 1.1.1.158 | - | -
rxn07476 | Undecaprenylphosphate + UDP-L-Ara4FN <-> UDP + Undecaprenyl phosphate alpha-L-Ara4FN | cytosol | 2.7.8.- | - | -
rxn08044: N-acetylmuramate 6-phosphate hydrolase | H2O + MurNAc 6-phosphate -> D-Lactate + N-Acetyl-D-glucosamine 6-phosphate | cytosol | 4.2.1.126 | - | -